Tetrahydrofolate interconversion in Psorophora albipes

Class: One-carbon metabolism. Proteins placed by automatic annotation (unreviewed entries).

Member: glycine hydroxymethyltransferase (EC 2.1.2.1). Genes: T1DCS6, T1E2Z6
  (6R)-5,10-methylene-5,6,7,8-tetrahydrofolate + glycine + H2O = (6S)-5,6,7,8-tetrahydrofolate + L-serine [RHEA:15481]
